Fatty acid beta-oxidation in Tersicoccus phoenicis

Class: Lipid metabolism. Proteins placed by automatic annotation (unreviewed entries).

Member: 3-hydroxyacyl-CoA dehydrogenase (EC 1.1.1.35). Genes: BKD30_00050 (A0A1R1LQA6)
  a (3S)-3-hydroxyacyl-CoA + NAD(+) = a 3-oxoacyl-CoA + NADH + H(+) [RHEA:22432]
